Pyruvate fermentation in Aquitalea palustris

Class: Fermentation. Proteins placed by automatic annotation (unreviewed entries).

Sub-pathway: formate from pyruvate
Step 1 of 1: formate C-acetyltransferase (EC 2.3.1.54). Genes: pflB (EAY64_02190, A0A454JN21)
  formate + acetyl-CoA = pyruvate + CoA [RHEA:11844]
